MapMan bin: External stimuli response > temperature > cold response > cold-responsive protein kinase (CRPK)
Species: Secale cereale
Database: MapMan bin assignment (PLAZA 5.0)
Identifier: 26.4.3.3
Parent bin: External stimuli response > temperature > cold response

Genes assigned to this bin (8):
GWHGASIY010750, GWHGASIY024493, GWHGASIY024585, GWHGASIY034060, GWHGASIY034061, GWHGASIY034071, GWHGASIY040925, GWHGASIY042870
